Organism: Vidua macroura. Proteins placed by automatic annotation (unreviewed entries).

Sub-pathway: CTP from UDP
Step 2 of 2: CTP synthase (glutamine hydrolyzing) (EC 6.3.4.2). Genes: Ctps1 (VIDMAC_R02454, A0A852EFC2), Ctps2 (VIDMAC_R09385, A0A852ERW4)
  UTP + L-glutamine + ATP + H2O = CTP + L-glutamate + ADP + phosphate + 2 H(+) [RHEA:26426]

Pathway: CTP biosynthesis via de novo pathway (pyrimidine metabolism) in Vidua macroura.
